DNA replication in Pseudomonas bijieensis

Class: Genetic information processing. Proteins placed by automatic annotation (unreviewed entries).

Member: ribonucleoside-diphosphate reductase (EC 1.17.4.1). Genes: GN234_25590 (A0A6N1CKL1), GN234_25325 (A0A6N1CMH7)
  a 2'-deoxyribonucleoside 5'-diphosphate + [thioredoxin]-disulfide + H2O = a ribonucleoside 5'-diphosphate + [thioredoxin]-dithiol [RHEA:23252]
